Organism: Oryza sativa Kitaake
Source: MapMan bin assignment (PLAZA 5.0)

Helicase component MTR4/HEN2 (2):
OsKitaake11g052800, OsKitaake12g095100

Component RBM7 (2):
OsKitaake01g419400 OsKitaake05g168500

Component ZCCHC8 (1):
OsKitaake06g163400

MapMan bin: RNA processing > RNA surveillance > exosome complex > associated co-factor activities > Nuclear Exosome Targeting (NEXT) activation complex
Identifier: 16.4.1.2.3
Parent bin: RNA processing > RNA surveillance > exosome complex > associated co-factor activities
Child terms with annotated genes: RNA processing > RNA surveillance > exosome complex > associated co-factor activities > Nuclear Exosome Targeting (NEXT) activation complex > RNA helicase component MTR4/HEN2 (2); RNA processing > RNA surveillance > exosome complex > associated co-factor activities > Nuclear Exosome Targeting (NEXT) activation complex > component RBM7 (2); RNA processing > RNA surveillance > exosome complex > associated co-factor activities > Nuclear Exosome Targeting (NEXT) activation complex > component ZCCHC8 (1)
